Protein lipoylation via endogenous pathway in Kushneria phosphatilytica

Class: Protein modification. Proteins placed by automatic annotation (unreviewed entries).

Sub-pathway: protein N(6)-(lipoyl)lysine from octanoyl-[acyl-carrier-protein]
Step 1 of 2: lipoyl(octanoyl) transferase (EC 2.3.1.181). Genes: lipB (FY550_07130, A0A5C0ZWN7)
  octanoyl-[ACP] + L-lysyl-[protein] = N(6)-octanoyl-L-lysyl-[protein] + holo-[ACP] + H(+) [RHEA:17665]
Step 2 of 2: lipoyl synthase (EC 2.8.1.8). Genes: lipA (FY550_07135, A0A1S1NZF5)
  [[Fe-S] cluster scaffold protein carrying a second [4Fe-4S](2+) cluster] + N(6)-octanoyl-L-lysyl-[protein] + 2 oxidized [2Fe-2S]-[ferredoxin] + 2 S-adenosyl-L-methionine + 4 H(+) = [[Fe-S] cluster scaffold protein] + N(6)-[(R)-dihydrolipoyl]-L-lysyl-[protein] + 4 Fe(3+) + 2 hydrogen sulfide + 2 5'-deoxyadenosine + 2 L-methionine + 2 reduced [2Fe-2S]-[ferredoxin] [RHEA:16585]
